Isopentenyl diphosphate biosynthesis via DXP pathway in Rhizobium favelukesii

Class: Isoprenoid biosynthesis. Proteins placed by automatic annotation (unreviewed entries).

Sub-pathway: isopentenyl diphosphate from 1-deoxy-D-xylulose 5-phosphate
Step 1 of 6: 1-deoxy-D-xylulose-5-phosphate reductoisomerase (EC 1.1.1.267). Genes: dxr (LPU83_3876, W6RE12)
  2-C-methyl-D-erythritol 4-phosphate + NADP(+) = 1-deoxy-D-xylulose 5-phosphate + NADPH + H(+) [RHEA:13717]
Step 3 of 6: 4-(cytidine 5'-diphospho)-2-C-methyl-D-erythritol kinase (EC 2.7.1.148). Genes: ispE (LPU83_0984, W6R8F2)
  4-CDP-2-C-methyl-D-erythritol + ATP = 4-CDP-2-C-methyl-D-erythritol 2-phosphate + ADP + H(+) [RHEA:18437]
Step 4 of 6: 2-C-methyl-D-erythritol 2,4-cyclodiphosphate synthase (EC 4.6.1.12); 2-C-methyl-D-erythritol 4-phosphate cytidylyltransferase (EC 2.7.7.60). Genes: ispDF (LPU83_2546, W6RD08)
  4-CDP-2-C-methyl-D-erythritol 2-phosphate = 2-C-methyl-D-erythritol 2,4-cyclic diphosphate + CMP [RHEA:23864]
  2-C-methyl-D-erythritol 4-phosphate + CTP + H(+) = 4-CDP-2-C-methyl-D-erythritol + diphosphate [RHEA:13429]
Step 5 of 6: (E)-4-hydroxy-3-methylbut-2-enyl-diphosphate synthase (flavodoxin) (EC 1.17.7.3). Genes: ispG (LPU83_4092, W6REL2)
  (2E)-4-hydroxy-3-methylbut-2-enyl diphosphate + oxidized [flavodoxin] + H2O + 2 H(+) = 2-C-methyl-D-erythritol 2,4-cyclic diphosphate + reduced [flavodoxin] [RHEA:43604]
Step 6 of 6: 4-hydroxy-3-methylbut-2-enyl diphosphate reductase (EC 1.17.7.4). Genes: ispH (LPU83_1059, W6R8M3)
  dimethylallyl diphosphate + 2 oxidized [2Fe-2S]-[ferredoxin] + H2O = (2E)-4-hydroxy-3-methylbut-2-enyl diphosphate + 2 reduced [2Fe-2S]-[ferredoxin] + 2 H(+) [RHEA:24825]
  isopentenyl diphosphate + 2 oxidized [2Fe-2S]-[ferredoxin] + H2O = (2E)-4-hydroxy-3-methylbut-2-enyl diphosphate + 2 reduced [2Fe-2S]-[ferredoxin] + 2 H(+) [RHEA:24488]
